Alanine, aspartate and glutamate metabolism - Pectobacterium punjabense
KEGG pathway ppuj00250
Organism: Pectobacterium punjabense (Prokaryotes > Bacteria > Enterobacteria > Pectobacterium)
Projected from a reference pathway through KEGG orthologs, so not all of it need apply to this organism.
Class: Metabolism > Amino acid metabolism

GABA (gamma-Aminobutyrate) shunt (module M00027, partly present):
(1) L-Glutamate => 4-Aminobutanoate. Reaction R00261. No gene is listed for this step.
(2) 4-Aminobutanoate <=> Succinate semialdehyde. 4-Aminobutanoate + 2-Oxoglutarate <=> Succinate semialdehyde + L-Glutamate (R01648, EC 2.6.1.19). Catalysed by 4-aminobutyrate aminotransferase: E2566_11720.
(3) Succinate semialdehyde => Succinate. Succinate semialdehyde + NAD+ + H2O <=> Succinate + NADH + H+ (R00713, EC 1.2.1.16). Catalysed by succinate-semialdehyde dehydrogenase / glutarate-semialdehyde dehydrogenase: E2566_11715. Alternatively: Succinate semialdehyde + NADP+ + H2O <=> Succinate + NADPH + H+ (R00714, EC 1.2.1.16, 1.2.1.79). Catalysed by succinate-semialdehyde dehydrogenase / glutarate-semialdehyde dehydrogenase: E2566_11715.

Further reactions:
- L-Glutamate <=> Ammonia + 2-Oxoglutarate. L-Glutamate + NADP+ + H2O <=> 2-Oxoglutarate + Ammonia + NADPH + H+ (R00248, EC 1.4.1.13, 1.4.1.4). Catalysed by glutamate dehydrogenase (NADP+): E2566_21305; glutamate synthase (NADPH) large chain: gltB (E2566_01780); glutamate synthase (NADPH) small chain: E2566_01775.
- L-Glutamine + 2-Oxoglutarate => L-Glutamate. 2 L-Glutamate + NADP+ <=> L-Glutamine + 2-Oxoglutarate + NADPH + H+ (R00114, EC 1.4.1.13). Catalysed by glutamate synthase (NADPH) large chain: gltB; glutamate synthase (NADPH) small chain: E2566_01775.
- L-Glutamate => L-Glutamine. ATP + L-Glutamate + Ammonia <=> ADP + Orthophosphate + L-Glutamine (R00253, EC 6.3.1.2). Catalysed by glutamine synthetase: E2566_21430.
- L-Glutamine => Ammonia + L-Glutamate. L-Glutamine + H2O <=> L-Glutamate + Ammonia (R00256, EC 6.3.5.5). Catalysed by carbamoyl-phosphate synthase large subunit: carB (E2566_18440); carbamoyl-phosphate synthase small subunit: E2566_18445.
- L-Glutamine => Carbamoyl phosphate. 2 ATP + L-Glutamine + HCO3- + H2O <=> 2 ADP + Orthophosphate + L-Glutamate + Carbamoyl phosphate (R00575, EC 6.3.5.5). Catalysed by carbamoyl-phosphate synthase large subunit: carB; carbamoyl-phosphate synthase small subunit: E2566_18445.
- 2-Oxoglutaramate => 2-Oxoglutarate. 2-Oxoglutaramate + H2O <=> 2-Oxoglutarate + Ammonia (R00269, EC 3.5.1.3). Catalysed by omega-amidase: E2566_16625.
- L-Glutamine => D-Glucosamine 6-phosphate. L-Glutamine + D-Fructose 6-phosphate <=> L-Glutamate + D-Glucosamine 6-phosphate (R00768, EC 2.6.1.16). Catalysed by glutamine---fructose-6-phosphate transaminase (isomerizing): glmS (E2566_21660).
- L-Glutamine => 5-Phosphoribosylamine. 5-Phosphoribosylamine + Diphosphate + L-Glutamate <=> L-Glutamine + 5-Phospho-alpha-D-ribose 1-diphosphate + H2O (R01072, EC 2.4.2.14). Catalysed by amidophosphoribosyltransferase: purF (E2566_14590).
- (S)-1-Pyrroline-5-carboxylate <=> L-Glutamate. (S)-1-Pyrroline-5-carboxylate + NAD+ + 2 H2O <=> L-Glutamate + NADH + H+ (R00707, EC 1.2.1.88). Catalysed by RHH-type transcriptional regulator, proline utilization regulon repressor / proline dehydrogenase / delta 1-pyrroline-5-carboxylate dehydrogenase: putA (E2566_20430).
- (S)-1-Pyrroline-5-carboxylate <=> L-Glutamate. (S)-1-Pyrroline-5-carboxylate + NADP+ + 2 H2O <=> L-Glutamate + NADPH + H+ (R00708, EC 1.2.1.88). Catalysed by RHH-type transcriptional regulator, proline utilization regulon repressor / proline dehydrogenase / delta 1-pyrroline-5-carboxylate dehydrogenase: putA.
- L-Alanine <=> Pyruvate. L-Alanine + 2-Oxoglutarate <=> Pyruvate + L-Glutamate (R00258, EC 2.6.1.2). Catalysed by alanine-synthesizing transaminase: E2566_14500.
- 2-Oxosuccinamate => Oxaloacetate. 2-Oxosuccinamate + H2O <=> Oxaloacetate + Ammonia (R00348, EC 3.5.1.3). Catalysed by omega-amidase: E2566_16625.
- L-Aspartate <=> Oxaloacetate. L-Aspartate + 2-Oxoglutarate <=> Oxaloacetate + L-Glutamate (R00355, EC 2.6.1.1). Catalysed by aspartate aminotransferase: E2566_09560.
- L-Aspartate => Oxaloacetate. L-Aspartate + H2O + Oxygen <=> Oxaloacetate + Ammonia + Hydrogen peroxide (R00357, EC 1.4.3.16). Catalysed by L-aspartate oxidase: nadB (E2566_15865).
- L-Aspartate => L-Asparagine. ATP + L-Aspartate + Ammonia <=> AMP + Diphosphate + L-Asparagine (R00483, EC 6.3.1.1). Catalysed by aspartate--ammonia ligase: E2566_21575.
- L-Asparagine => L-Aspartate. L-Asparagine + H2O <=> L-Aspartate + Ammonia (R00485, EC 3.5.1.1). Catalysed by L-asparaginase: E2566_05685, ansA (E2566_10505); L-asparaginase / beta-aspartyl-peptidase: E2566_20835.
- L-Aspartate => Fumarate. L-Aspartate <=> Fumarate + Ammonia (R00490, EC 4.3.1.1). Catalysed by aspartate ammonia-lyase: aspA (E2566_02535), aspA (E2566_03070).
- L-Aspartate <=> D-Aspartate (R00491, EC 5.1.1.13). Catalysed by aspartate racemase: E2566_07530.
- L-Aspartate => N6-(1,2-Dicarboxyethyl)-AMP. GTP + IMP + L-Aspartate <=> GDP + Orthophosphate + N6-(1,2-Dicarboxyethyl)-AMP (R01135, EC 6.3.4.4). Catalysed by adenylosuccinate synthase: E2566_18795.
- N6-(1,2-Dicarboxyethyl)-AMP => Fumarate. N6-(1,2-Dicarboxyethyl)-AMP <=> Fumarate + AMP (R01083, EC 4.3.2.2). Catalysed by adenylosuccinate lyase: purB (E2566_09990).
- L-Aspartate => N-Carbamoyl-L-aspartate. Carbamoyl phosphate + L-Aspartate <=> Orthophosphate + N-Carbamoyl-L-aspartate (R01397, EC 2.1.3.2). Catalysed by aspartate carbamoyltransferase catalytic subunit: pyrB (E2566_02195); aspartate carbamoyltransferase regulatory subunit: E2566_02190.
- L-Aspartate => N-(L-Arginino)succinate. ATP + L-Citrulline + L-Aspartate <=> AMP + Diphosphate + N-(L-Arginino)succinate (R01954, EC 6.3.4.5). Catalysed by argininosuccinate synthase: argG (E2566_21035).
- N-(L-Arginino)succinate => Fumarate. N-(L-Arginino)succinate <=> Fumarate + L-Arginine (R01086, EC 4.3.2.1). Catalysed by argininosuccinate lyase: argH (E2566_01040).

Other genes on the map:
- E2566_06690: asparagine synthase
